Aminoacyl-tRNA biosynthesis in unclassified Faecalibacterium (metagenomic species pangenome msp_0778)
Subsystem of Gut microbiome atlas model msp_0778, a genome-scale metabolic model of unclassified Faecalibacterium (metagenomic species pangenome msp_0778). It holds 14 reactions.
The model file names no subsystems; reactions are grouped by the subsystem or pathway that their identifiers have in BiGG, VMH, KEGG or MetaCyc, so a group may be only a fragment of its pathway.

1. L-Tyrosine:tRNA(Tyr) ligase (AMP-forming), EC 6.1.1.1
   ATP + H+ + L-Tyrosine + tRNA(Tyr) -> PPi + AMP + L-Tyrosyl-tRNA(Tyr)  (cytosol)

2. L-Alanine:tRNA(Ala) ligase (AMP-forming), EC 6.1.1.7
   ATP + L-Alanine + H+ + tRNA(Ala) -> PPi + AMP + L-Alanyl-tRNA  (cytosol)

3. L-Arginine:tRNA(Arg) ligase (AMP-forming), EC 6.1.1.19
   ATP + L-Arginine + H+ + tRNA(Arg) -> PPi + AMP + L-Arginyl-tRNA  (cytosol)

4. L-Asparagine:tRNA(Asn) ligase (AMP-forming), EC 6.1.1.22
   ATP + H+ + L-Asparagine + tRNA(Asn) -> PPi + AMP + Asn-tRNA(Asn)  (cytosol)

5. L-Cysteine:tRNA(Cys) ligase (AMP-forming), EC 6.1.1.16
   ATP + H+ + L-Cysteine + tRNA(Cys) -> PPi + AMP + L-Cysteinyl-tRNA(Cys)  (cytosol)

6. L-Glutamine:tRNA(Gln) ligase (AMP-forming), EC 6.1.1.18
   ATP + L-Glutamine + H+ + tRNA(Gln) -> PPi + AMP + Gln-tRNA(Gln)  (cytosol)

7. L-Histidine:tRNA(His) ligase (AMP-forming), EC 6.1.1.21
   ATP + H+ + L-Histidine + tRNA(His) -> PPi + AMP + L-Histidyl-tRNA(His)  (cytosol)

8. L-Isoleucine:tRNA(Ile) ligase (AMP-forming), EC 6.1.1.5
   ATP + H+ + L-Isoleucine + tRNA(Ile) -> PPi + AMP + L-Isoleucyl-tRNA(Ile)  (cytosol)

9. L-Methionine:tRNAMet ligase (AMP-forming), EC 6.1.1.10
   ATP + L-Methionine + H+ + tRNA(Met) -> PPi + AMP + L-Methionyl-tRNA  (cytosol)

10. L-Serine:tRNA(Ser) ligase (AMP-forming), EC 6.1.1.11
   ATP + L-Serine + tRNA(Ser) -> PPi + AMP + L-Seryl-tRNA(Ser)  (cytosol)

11. L-Threonine:tRNA(Thr) ligase (AMP-forming), EC 6.1.1.3
   ATP + L-Threonine + tRNA(Thr) -> PPi + AMP + L-Threonyl-tRNA(Thr)  (cytosol)

12. L-Tryptophan -tRNA(Trp) ligase (AMP-forming), EC 6.1.1.2
   ATP + L-Tryptophan + H+ + tRNA(Trp) -> PPi + AMP + L-Tryptophanyl-tRNA(Trp)  (cytosol)

13. L-Valine:tRNAVal ligase (AMP-forming), EC 6.1.1.9
   ATP + H+ + L-Valine + tRNA(Val) -> PPi + AMP + L-Valyl-tRNA(Val)  (cytosol)

14. L-Aspartate:tRNA(Asp) ligase (AMP-forming), EC 6.1.1.12, 6.1.1.23
   ATP + L-Aspartate + H+ + tRNA(Asp) -> PPi + AMP + L-Aspartyl-tRNA(Asp)  (cytosol)